L-proline degradation into L-glutamate in Albidovulum inexpectatum

Class: Amino-acid degradation. Proteins placed by automatic annotation (unreviewed entries).

Sub-pathway: L-glutamate from L-proline
Step 2 of 2: L-glutamate gamma-semialdehyde dehydrogenase (EC 1.2.1.88); proline dehydrogenase (EC 1.5.5.2). Genes: LV82_00480 (A0A2S5JM27)
  L-glutamate 5-semialdehyde + NAD(+) + H2O = L-glutamate + NADH + 2 H(+) [RHEA:30235]
  L-proline + a quinone = (S)-1-pyrroline-5-carboxylate + a quinol + H(+) [RHEA:23784]
